A KEGG organism pathway
Organism: Liberibacter crescens (Prokaryotes > Bacteria > Alphaproteobacteria > Liberibacter)
Derived from the reference map by orthology, which does not show that the pathway is active here.

Reactions:
  L-Tyrosine => L-Tyrosyl-tRNA(Tyr). ATP + L-Tyrosine + tRNA(Tyr) <=> AMP + Diphosphate + L-Tyrosyl-tRNA(Tyr) (R02918, EC 6.1.1.1). Catalysed by tyrosyl-tRNA synthetase: B488_05700.
  L-Alanine => L-Alanyl-tRNA. ATP + L-Alanine + tRNA(Ala) <=> AMP + Diphosphate + L-Alanyl-tRNA (R03038, EC 6.1.1.7). Catalysed by alanyl-tRNA synthetase: B488_04520.
  L-Arginine => L-Arginyl-tRNA(Arg). ATP + L-Arginine + tRNA(Arg) <=> AMP + Diphosphate + L-Arginyl-tRNA(Arg) (R03646, EC 6.1.1.19). Catalysed by arginyl-tRNA synthetase: B488_09630.
  L-Asparaginyl-tRNA(Asn) => L-Aspartyl-tRNA(Asn). L-Asparaginyl-tRNA(Asn) + L-Glutamate + Orthophosphate + ADP <=> L-Aspartyl-tRNA(Asn) + L-Glutamine + ATP + H2O (R04212, EC 6.3.5.6). Catalysed by aspartyl-tRNA(Asn)/glutamyl-tRNA(Gln) amidotransferase subunit A: B488_09780; aspartyl-tRNA(Asn)/glutamyl-tRNA(Gln) amidotransferase subunit B: B488_09770; aspartyl-tRNA(Asn)/glutamyl-tRNA(Gln) amidotransferase subunit C: B488_09790.
  L-Cysteine => L-Cysteinyl-tRNA(Cys). ATP + L-Cysteine + tRNA(Cys) <=> AMP + Diphosphate + L-Cysteinyl-tRNA(Cys) (R03650, EC 6.1.1.16). Catalysed by cysteinyl-tRNA synthetase: B488_03110.
  Glutaminyl-tRNA => L-Glutamyl-tRNA(Gln). Glutaminyl-tRNA + L-Glutamate + Orthophosphate + ADP <=> L-Glutamyl-tRNA(Gln) + L-Glutamine + ATP + H2O (R03905, EC 6.3.5.7). Catalysed by aspartyl-tRNA(Asn)/glutamyl-tRNA(Gln) amidotransferase subunit A: B488_09780; aspartyl-tRNA(Asn)/glutamyl-tRNA(Gln) amidotransferase subunit B: B488_09770; aspartyl-tRNA(Asn)/glutamyl-tRNA(Gln) amidotransferase subunit C: B488_09790.
  Glycine => Glycyl-tRNA(Gly). ATP + Glycine + tRNA(Gly) <=> AMP + Diphosphate + Glycyl-tRNA(Gly) (R03654, EC 6.1.1.14). Catalysed by glycyl-tRNA synthetase alpha chain: B488_00660; glycyl-tRNA synthetase beta chain: B488_08160.
  L-Histidine => L-Histidyl-tRNA(His). ATP + L-Histidine + tRNA(His) <=> AMP + Diphosphate + L-Histidyl-tRNA(His) (R03655, EC 6.1.1.21). Catalysed by histidyl-tRNA synthetase: B488_09890.
  L-Isoleucine => L-Isoleucyl-tRNA(Ile). ATP + L-Isoleucine + tRNA(Ile) <=> AMP + Diphosphate + L-Isoleucyl-tRNA(Ile) (R03656, EC 6.1.1.5). Catalysed by isoleucyl-tRNA synthetase: B488_01240.
  L-Leucine => L-Leucyl-tRNA. ATP + L-Leucine + tRNA(Leu) <=> AMP + Diphosphate + L-Leucyl-tRNA (R03657, EC 6.1.1.4). Catalysed by leucyl-tRNA synthetase: B488_00070.
  L-Lysine => L-Lysyl-tRNA. ATP + L-Lysine + tRNA(Lys) <=> AMP + Diphosphate + L-Lysyl-tRNA (R03658, EC 6.1.1.6). Catalysed by lysyl-tRNA synthetase, class II: B488_06400.
  L-Methionine => L-Methionyl-tRNA. ATP + L-Methionine + tRNA(Met) <=> AMP + Diphosphate + L-Methionyl-tRNA (R03659, EC 6.1.1.10). Catalysed by methionyl-tRNA synthetase: B488_08000.
  L-Methionyl-tRNA + 10-Formyltetrahydrofolate <=> Tetrahydrofolate + N-Formylmethionyl-tRNA (R03940, EC 2.1.2.9). Catalysed by methionyl-tRNA formyltransferase: B488_13310.
  L-Phenylalanine => L-Phenylalanyl-tRNA(Phe). ATP + L-Phenylalanine + tRNA(Phe) <=> AMP + Diphosphate + L-Phenylalanyl-tRNA(Phe) (R03660, EC 6.1.1.20). Catalysed by phenylalanyl-tRNA synthetase alpha chain: B488_10640; phenylalanyl-tRNA synthetase beta chain: B488_10630.
  L-Proline => L-Prolyl-tRNA(Pro). ATP + L-Proline + tRNA(Pro) <=> AMP + Diphosphate + L-Prolyl-tRNA(Pro) (R03661, EC 6.1.1.15). Catalysed by prolyl-tRNA synthetase: B488_02730.
  L-Serine => L-Seryl-tRNA(Ser). ATP + L-Serine + tRNA(Ser) <=> AMP + Diphosphate + L-Seryl-tRNA(Ser) (R03662, EC 6.1.1.11). Catalysed by seryl-tRNA synthetase: B488_11110.
  L-Threonine => L-Threonyl-tRNA(Thr). ATP + L-Threonine + tRNA(Thr) <=> AMP + Diphosphate + L-Threonyl-tRNA(Thr) (R03663, EC 6.1.1.3). Catalysed by threonyl-tRNA synthetase: B488_06460.
  L-Tryptophan => L-Tryptophanyl-tRNA(Trp). ATP + L-Tryptophan + tRNA(Trp) <=> AMP + Diphosphate + L-Tryptophanyl-tRNA(Trp) (R03664, EC 6.1.1.2). Catalysed by tryptophanyl-tRNA synthetase: B488_00210.
  L-Valine => L-Valyl-tRNA(Val). ATP + L-Valine + tRNA(Val) <=> AMP + Diphosphate + L-Valyl-tRNA(Val) (R03665, EC 6.1.1.9). Catalysed by valyl-tRNA synthetase: B488_09680.
  L-Aspartate => L-Aspartyl-tRNA(Asp). tRNA(Asp) + L-Aspartate + ATP <=> L-Aspartyl-tRNA(Asp) + Diphosphate + AMP (R05577, EC 6.1.1.12). Catalysed by aspartyl-tRNA synthetase: B488_01700.
  L-Glutamate => L-Glutamyl-tRNA(Glu). tRNA(Glu) + L-Glutamate + ATP <=> L-Glutamyl-tRNA(Glu) + Diphosphate + AMP (R05578, EC 6.1.1.17). Catalysed by glutamyl-tRNA synthetase: B488_06410.
  L-Serine => L-Seryl-tRNA(Sec). ATP + L-Serine + tRNA(Sec) <=> AMP + Diphosphate + L-Seryl-tRNA(Sec) (R08218, EC 6.1.1.11). Catalysed by seryl-tRNA synthetase: B488_11110.

Other genes on the map:
  B488_13810: tRNA-Ala [K14218]
  B488_13910: tRNA-Ala [K14218]
  B488_14120: tRNA-Ala [K14218]
  B488_14300: tRNA-Ala [K14218]
  B488_13790: tRNA-Arg [K14219]
  B488_13840: tRNA-Arg [K14219]
  B488_13960: tRNA-Arg [K14219]
  B488_14050: tRNA-Arg [K14219]
  B488_14080: tRNA-Arg [K14219]
  B488_14070: tRNA-Asn [K14220]
  B488_13880: tRNA-Asp [K14221]
  B488_14060: tRNA-Cys [K14222]
  B488_13990: tRNA-Gln [K14223]
  B488_14180: tRNA-Gln [K14223]
  B488_13970: tRNA-Glu [K14224]
  B488_14190: tRNA-Gly [K14225]
  B488_14220: tRNA-Gly [K14225]
  B488_13830: tRNA-His [K14226]
  B488_13900: tRNA-Ile [K14227]
  B488_14130: tRNA-Ile [K14227]
  B488_14310: tRNA-Ile [K14227]
  B488_13850: tRNA-Leu [K14228]
  B488_14010: tRNA-Leu [K14228]
  B488_14160: tRNA-Leu [K14228]
  B488_14210: tRNA-Leu [K14228]
  B488_13860: tRNA-Lys [K14229]
  B488_14000: tRNA-Lys [K14229]
  B488_13940: tRNA-Met [K14230]
  B488_14030: tRNA-Met [K14230]
  B488_14090: tRNA-Met [K14230]
  B488_14260: tRNA-Met [K14230]
  B488_14270: tRNA-Met [K14230]
  B488_13800: tRNA-Phe [K14231]
  B488_14040: tRNA-Pro [K14232]
  B488_13820: tRNA-Ser [K14233]
  B488_13950: tRNA-Ser [K14233]
  B488_14230: tRNA-Ser [K14233]
  B488_14240: tRNA-Ser [K14233]
  B488_13980: tRNA-Thr [K14234]
  B488_14150: tRNA-Thr [K14234]
  B488_14250: tRNA-Thr [K14234]
  B488_14020: tRNA-Trp [K14235]
  B488_14200: tRNA-Tyr [K14236]
  B488_13870: tRNA-Val [K14237]
  B488_14170: tRNA-Val [K14237]

Compounds on the reference map, across all species:
L-Glutamate; Glycine; L-Alanine; L-Lysine; L-Aspartate; L-Arginine; L-Glutamine; L-Serine; L-Methionine; L-Tryptophan; L-Phenylalanine; L-Tyrosine; L-Cysteine; Tetrahydrofolate; L-Leucine; L-Histidine; L-Proline; L-Asparagine; L-Valine; L-Threonine; 10-Formyltetrahydrofolate; L-Isoleucine; L-Alanyl-tRNA; O-Phospho-L-serine; L-Lysyl-tRNA; L-Leucyl-tRNA; L-Arginyl-tRNA(Arg); Glutaminyl-tRNA; Glycyl-tRNA(Gly); L-Methionyl-tRNA; L-Seryl-tRNA(Ser); L-Valyl-tRNA(Val); L-Prolyl-tRNA(Pro); L-Tyrosyl-tRNA(Tyr); L-Aspartyl-tRNA(Asp); L-Glutamyl-tRNA(Glu); L-Histidyl-tRNA(His); L-Threonyl-tRNA(Thr); L-Cysteinyl-tRNA(Cys); L-Isoleucyl-tRNA(Ile); N-Formylmethionyl-tRNA; L-Asparaginyl-tRNA(Asn); L-Phenylalanyl-tRNA(Phe); L-Tryptophanyl-tRNA(Trp); L-Glutamyl-tRNA(Gln); L-Aspartyl-tRNA(Asn); L-Seryl-tRNA(Sec); L-Selenocysteinyl-tRNA(Sec); L-Pyrrolysine; O-Phosphoseryl-tRNA(Sec); O-Phosphoseryl-tRNA(Cys); L-Pyrrolysyl-tRNA(Pyl)

This pathway is Aminoacyl-tRNA biosynthesis - Liberibacter crescens.
KEGG pathway lcc00970
Class: Genetic Information Processing > Translation

Related pathways:
  Alanine, aspartate and glutamate metabolism; Glycine, serine and threonine metabolism; Cysteine and methionine metabolism; Valine, leucine and isoleucine biosynthesis; Lysine biosynthesis; Arginine and proline metabolism; Histidine metabolism; Tryptophan metabolism; Phenylalanine, tyrosine and tryptophan biosynthesis
